A KEGG organism pathway
Organism: Thiohalobacter sp. COW1 (Prokaryotes > Bacteria > other Gammaproteobacteria > Thiohalobacter)
The steps and any description are KEGG's general ones. This genome's genes are matched to them by orthology.
Only part of this genome's gene assignments is listed here.

## Reaction sequence 1
1. L-Glutamate => gamma-L-Glutamyl-L-cysteine. ATP + L-Glutamate + L-Cysteine <=> ADP + Orthophosphate + gamma-L-Glutamyl-L-cysteine (R00894, EC 6.3.2.2). Catalysed by glutamate---cysteine ligase: TspCOW1_27910.
2. gamma-L-Glutamyl-L-cysteine => Glutathione. ATP + gamma-L-Glutamyl-L-cysteine + Glycine <=> ADP + Orthophosphate + Glutathione (R00497, EC 6.3.2.3). Catalysed by glutathione synthase: gshB (TspCOW1_27900), chpB (TspCOW1_27980).

## Further reactions
- NADPH + Glutathione disulfide => NADP+ + Glutathione. 2 Glutathione + NADP+ <=> Glutathione disulfide + NADPH + H+ (R00115, EC 1.8.1.7). Catalysed by glutathione reductase (NADPH): TspCOW1_22370, gor (TspCOW1_24060).
- Glutathione => Cys-Gly + L-Glutamate. Glutathione + H2O <=> Cys-Gly + L-Glutamate (R00494, EC 3.4.19.13). Catalysed by gamma-glutamyltranspeptidase / glutathione hydrolase: ggt (TspCOW1_27490).
- Cys-Gly => Glycine + L-Cysteine. Cys-Gly + H2O <=> L-Cysteine + Glycine (R00899, EC 3.4.11.1, 3.4.11.2). Catalysed by leucyl aminopeptidase: pepA (TspCOW1_32350); aminopeptidase N: pepN (TspCOW1_06870).
- Glutathione + L-Amino acid => (5-L-Glutamyl)-L-amino acid + Cys-Gly. Glutathione + L-Amino acid <=> Cys-Gly + (5-L-Glutamyl)-L-amino acid (R01262, EC 2.3.2.2). Catalysed by gamma-glutamyltranspeptidase / glutathione hydrolase: ggt.
- RX + Glutathione => R-S-Glutathione. RX + Glutathione <=> Halide + R-S-Glutathione (R03522, EC 2.5.1.18). Catalysed by glutathione S-transferase: gst (TspCOW1_00500), TspCOW1_10170.
- R-S-Glutathione => R-S-Cysteinylglycine + L-Glutamate. R-S-Glutathione + H2O <=> R-S-Cysteinylglycine + L-Glutamate (R03916, EC 2.3.2.2). Catalysed by gamma-glutamyltranspeptidase / glutathione hydrolase: ggt.
- R-S-Cysteinylglycine => S-Substituted L-cysteine + Glycine. R-S-Cysteinylglycine + H2O <=> S-Substituted L-cysteine + Glycine (R04951, EC 3.4.11.1, 3.4.11.2). Catalysed by leucyl aminopeptidase: pepA; aminopeptidase N: pepN.
- Glutathione => Glutathione disulfide. 2 Glutathione + ROOH <=> Glutathione disulfide + H2O + ROH (R12578, EC 1.11.1.27). Catalysed by glutathione-dependent peroxiredoxin: TspCOW1_22360.
- NADP+ => NADPH. Isocitrate + NADP+ <=> 2-Oxoglutarate + CO2 + NADPH + H+ (R00267, EC 1.1.1.42). Catalysed by isocitrate dehydrogenase: icd (TspCOW1_06650), TspCOW1_09910.
- NADP+ => NADPH. 6-Phospho-D-gluconate + NADP+ <=> D-Ribulose 5-phosphate + CO2 + NADPH + H+ (R01528, EC 1.1.1.44). Catalysed by 6-phosphogluconate dehydrogenase: TspCOW1_16820.
- NADP+ => NADPH. beta-D-Glucose 6-phosphate + NADP+ <=> D-Glucono-1,5-lactone 6-phosphate + NADPH + H+ (R02736, EC 1.1.1.363, 1.1.1.49). Catalysed by glucose-6-phosphate 1-dehydrogenase: zwf (TspCOW1_16810).
- Putrescine => Spermidine. S-Adenosylmethioninamine + Putrescine <=> 5'-Methylthioadenosine + Spermidine (R01920, EC 2.5.1.16). Catalysed by spermidine synthase: speE_1 (TspCOW1_18240), speE_2 (TspCOW1_26160).
- Cadaverine => Aminopropylcadaverine. S-Adenosylmethioninamine + Cadaverine <=> 5'-Methylthioadenosine + Aminopropylcadaverine (R08359, EC 2.5.1.16). Catalysed by spermidine synthase: speE_1, speE_2.

This pathway is Glutathione metabolism - Thiohalobacter sp. COW1.
KEGG pathway thic00480
Class: Metabolism > Metabolism of other amino acids

## Modules complete in this genome
- Glutathione biosynthesis, glutamate => glutathione (M00118)
